# amino acid metabolism > synthesis > aspartate family > misc

Organism: Eucalyptus grandis
Source: MapMan bin assignment (MapMan 3, Phytozome 201)

amino acid metabolism > synthesis > aspartate family > misc > homoserine (5):
LOC104419106, LOC104449803, LOC104418768, homoserine, LOC104421403

amino acid metabolism > synthesis > aspartate family > misc > homocysteine (1):
homocysteine

Identifier: 13.1.3.6
Parent bin: amino acid metabolism > synthesis > aspartate family
Child terms with annotated genes: amino acid metabolism > synthesis > aspartate family > misc > homoserine (5); amino acid metabolism > synthesis > aspartate family > misc > homocysteine (1)
